Protein biosynthesis > organelle translation machineries > plastidial ribosome > large subunit proteome > psRPL34 component
Arabidopsis thaliana, MapMan bin assignment (Mercator4 X4, Ensembl Plants 39)

Identifier: 17.6.2.1.29
Parent bin: Protein biosynthesis > organelle translation machineries > plastidial ribosome > large subunit proteome

Genes assigned to this bin (1):
- AT1G29070 (Ribosomal protein L34)
